Pathway: RNA degradation - Limulus polyphemus (Atlantic horseshoe crab)
KEGG pathway lpol03018
Organism: Limulus polyphemus (Atlantic horseshoe crab) (Eukaryotes > Animals > other Arthropods > Chelicerates)
Derived from the reference map by orthology, which does not show that the pathway is active here.
Class: Genetic Information Processing > Folding, sorting and degradation

The correct processing, quality control and turnover of cellular RNA molecules are critical to many aspects in the expression of genetic information. In eukaryotes, two major pathways of mRNA decay exist and both pathways are initiated by poly(A) shortening of the mRNA. In the 5' to 3' pathway, this is followed by decapping which then permits the 5' to 3' exonucleolytic degradation of transcripts. In the 3' to 5' pathway, the exosome, a large multisubunit complex, plays a key role. The exosome exists in archaeal cells, too. In bacteria, endoribonuclease E, a key enzyme involved in RNA decay and processing, organizes a protein complex called degradosome. RNase E or R interacts with the phosphate-dependent exoribonuclease polynucleotide phosphorylase, DEAD-box helicases, and additional factors in the RNA-degrading complex.

Interactions and regulation (reference wiring, genes placed by orthology):
Key: -> activation, -| inhibition, => induced expression, =| repressed expression, --- binding, -+- dissociation, ..> indirect effect, -/- lost interaction, ... state change.
PAN2 --- 106462395 [PAN3]/106478067 [PAN3]
pAbp/106458769 [PABPC] --- 106459607 [TOB] group (106459607 [TOB], 106460960 [TOB], 106460983 [TOB], 106462299 [TOB], 106467148 [TOB], 106473077 [TOB], 106476101 [TOB], 106478245 [TOB])
pAbp/106458769 [PABPC] -> 106462395 [PAN3]/106478067 [PAN3] (binding/association)
pAbp/106458769 [PABPC] -> 106463652 [CNOT7_8]/106474632 [CNOT7_8]

Genes:
Dcps (106459581): m7GpppX diphosphatase-like [K12584; EC 3.6.1.59]
Csl4 (106465523): exosome complex component CSL4-like [K07573]
Rrp4 (106464606): exosome complex component RRP4-like [K03679]
Rrp40 (106472272): exosome complex component RRP40-like [K03681]
106476491: exosome complex component RRP43-like [K12586]
106471803: exosome complex component MTR3-like [K12587]
106475570: exosome complex component RRP42-like [K12589]
Ski6 (106473736): exosome complex component RRP41-like [K11600]
Rrp46 (106462153): exosome complex component RRP46-like [K12590]
Rrp45 (106470371): exosome complex component rrp45-like [K03678]
106466991: exosome complex exonuclease RRP44-like [K12585; EC 3.1.13.-]
Rrp6 (106462739): LOW QUALITY PROTEIN: exosome component 10-like [K12591; EC 3.1.13.-]
Rrp47 (106461177): nuclear nucleic acid-binding protein C1D-like [K12592]
Mpp6 (106457916): M-phase phosphoprotein 6-like [K12593]
106464435: DIS3-like exonuclease 1 [K18681; EC 3.1.13.-]
106465129: non-canonical poly(A) RNA polymerase PAPD5-like [K03514; EC 2.7.7.19]
Mtr4 (106463843): superkiller viralicidic activity 2-like 2 [K12598; EC 5.6.2.6]
tst (106468078): helicase SKI2W-like isoform X1 [K12599; EC 5.6.2.6]
106461785: tetratricopeptide repeat protein 37-like [K12600]
106478849: WD repeat-containing protein 61-like [K12602]
106464062: uncharacterized protein LOC106464062 isoform X1 [K12603; EC 3.1.13.4]
106465760: CCR4-NOT transcription complex subunit 6-like isoform X1 [K12603; EC 3.1.13.4]
106459523: CCR4-NOT transcription complex subunit 1-like [K12604]
106461843: CCR4-NOT transcription complex subunit 1-like [K12604]
106469084: CCR4-NOT transcription complex subunit 2-like isoform X1 [K12605]
106461009: CCR4-NOT transcription complex subunit 4-like isoform X1 [K10643; EC 2.3.2.27]
106463652: CCR4-NOT transcription complex subunit 7-like [K12581]
106474632: CCR4-NOT transcription complex subunit 7-like isoform X1 [K12581]
106461307: CCR4-NOT transcription complex subunit 9-like [K12606]
Not10 (106469669): CCR4-NOT transcription complex subunit 10-like [K12607]
Rhau (106467771): ATP-dependent RNA helicase DHX36-like [K14442; EC 5.6.2.6]
106460563: pre-piRNA 3'-exonuclease trimmer-like [K01148; EC 3.1.13.4]
106460978: poly(A)-specific ribonuclease PARN-like [K01148; EC 3.1.13.4]
106459607: protein Tob1-like [K14443]
106460960: maternal B9.10 protein-like [K14443]
106460983: protein Tob1-like [K14443]
106462299: protein Tob1-like [K14443]
106467148: protein BTG2-like [K14443]
106473077: protein Tob1-like [K14443]
106476101: protein Tob1-like [K14443]
106478245: protein Tob1-like [K14443]
106458769: polyadenylate-binding protein 4-like [K13126]
pAbp (106462649): polyadenylate-binding protein 4-like isoform X1 [K13126]
PAN2 (106461818): PAB-dependent poly(A)-specific ribonuclease subunit PAN2-like [K12571; EC 3.1.13.4]
106462395: LOW QUALITY PROTEIN: PAB-dependent poly(A)-specific ribonuclease subunit PAN3-like [K12572]
106478067: PAB-dependent poly(A)-specific ribonuclease subunit PAN3-like isoform X1 [K12572]
106467037: mRNA-decapping enzyme 1B-like isoform X1 [K12611; EC 3.-.-.-]
106457316: putative ATP-dependent RNA helicase me31b isoform X1 [K12614; EC 5.6.2.7]
106457956: putative ATP-dependent RNA helicase me31b [K12614; EC 5.6.2.7]
106467014: putative ATP-dependent RNA helicase me31b [K12614; EC 5.6.2.7]
Edc3 (106458396): enhancer of mRNA-decapping protein 3-like isoform X2 [K12615]
Ge-1 (106459210): enhancer of mRNA-decapping protein 4-like [K12616]
106460266: 5'-3' exoribonuclease 2-like isoform X1 [K12619; EC 3.1.13.-]
LSm1 (106467849): U6 snRNA-associated Sm-like protein LSm1 [K12620]
LSm3 (106457764): U6 snRNA-associated Sm-like protein LSm3 [K12622]
106472899: U6 snRNA-associated Sm-like protein LSm4 [K12623]
106478644: U6 snRNA-associated Sm-like protein LSm5 [K12624]
106466689: U6 snRNA-associated Sm-like protein LSm6 [K12625]
LSm7 (106473290): U6 snRNA-associated Sm-like protein LSm7 isoform X2 [K12626]
106478599: U6 snRNA-associated Sm-like protein LSm8 [K12627]
106457911: alpha-enolase [K01689; EC 4.2.1.11]
106459700: enolase [K01689; EC 4.2.1.11]
106457372: ATP-dependent 6-phosphofructokinase-like isoform X2 [K00850; EC 2.7.1.11]
106461543: ATP-dependent 6-phosphofructokinase-like isoform X1 [K00850; EC 2.7.1.11]
106470090: ATP-dependent 6-phosphofructokinase-like [K00850; EC 2.7.1.11]
106472501: ATP-dependent 6-phosphofructokinase-like [K00850; EC 2.7.1.11]
Hsc70-5 (106470178): stress-70 protein, mitochondrial-like [K04043]
106460230: 60 kDa heat shock protein, mitochondrial-like [K04077; EC 5.6.1.7]
106464972: 60 kDa heat shock protein, mitochondrial-like [K04077; EC 5.6.1.7]
